XMP biosynthesis via de novo pathway in Alistipes indistinctus YIT 12060

Class: Purine metabolism. Proteins placed by automatic annotation (unreviewed entries).

Sub-pathway: XMP from IMP
Step 1 of 1: IMP dehydrogenase (EC 1.1.1.205). Genes: guaB (HMPREF9450_02272, G5H9I6)
  IMP + NAD(+) + H2O = XMP + NADH + H(+) [RHEA:11708]
